Predicted complex METTL6-PLS1-PTGR1-STING1
Organism: Homo sapiens
Complex Portal accession: CPX-24002

Components:
PLS1 (Plastin-1, UniProt Q14651)
PTGR1 (Prostaglandin reductase 1, UniProt Q14914)
STING1 (Stimulator of interferon genes protein, UniProt Q86WV6)
METTL6 (tRNA N(3)-cytidine methyltransferase METTL6, UniProt Q8TCB7)

hu.MAP: huMAP3_10781.1
Evidence: machine learning method evidence used in automatic assertion (ECO:0008004)